Folate biosynthesis in Staphylothermus marinus F1
Subsystem of KBase model GCF_000015945.1, a genome-scale metabolic model of Staphylothermus marinus F1. It holds 4 reactions.
The model file names no subsystems; reactions are grouped by the subsystem or pathway that their identifiers have in BiGG, VMH, KEGG or MetaCyc, so a group may be only a fragment of its pathway.

1. 2-Amino-4-hydroxy-6-(erythro-1,2,3-trihydroxypropyl) dihydropteridine triphosphate phosphohydrolase (alkaline optimum) (rxn03167_c0), EC 3.1.3.1
   3 H2O + 7,8-Dihydroneopterin 3'-triphosphate → 3 Phosphate + 3 H+ + Dihydroneopterin  (cytosol)
   KEGG R04620

2. 2-amino-4-hydroxy-6-(D-erythro-1,2,3-trihydroxypropyl)-7,8-dihydropteridine glycolaldehyde-lyase (rxn02504_c0), EC 4.1.2.25
   Dihydroneopterin → Glycolaldehyde + 6-hydroxymethyl dihydropterin  (cytosol)
   KEGG R03504

3. 2-amino-4-hydroxy-6-hydroxymethyl-7,8-dihydropteridine:4-aminobenzoate 2-amino-4-hydroxydihydropteridine-6-methenyltransferase (rxn02200_c0), EC 2.5.1.15
   ABEE + 6-hydroxymethyl dihydropterin → H2O + Dihydropteroate  (cytosol)
   KEGG R03066

4. 7,8-dihydropteroate:L-glutamate ligase (ADP-forming) (rxn01603_c0), EC 6.3.2.12, 6.3.2.17
   ATP + L-Glutamate + Dihydropteroate → ADP + Phosphate + H+ + Dihydrofolate  (cytosol)
   KEGG R02237